Organism: Aspergillus campestris IBT 28561. Proteins placed by automatic annotation (unreviewed entries).

Sub-pathway: myo-inositol from D-glucose 6-phosphate
Step 1 of 2: inositol-3-phosphate synthase (EC 5.5.1.4). Genes: P168DRAFT_296806 (A0A2I1D5K0)
  D-glucose 6-phosphate = 1D-myo-inositol 3-phosphate [RHEA:10716]
Step 2 of 2: inositol-phosphate phosphatase (EC 3.1.3.25). Genes: P168DRAFT_314778 (A0A2I1DFS0)
  a myo-inositol phosphate + H2O = myo-inositol + phosphate [RHEA:24056]

Pathway: myo-inositol biosynthesis (polyol metabolism) in Aspergillus campestris IBT 28561.
